Selenocompound metabolism - Callorhinchus milii (elephant shark)
KEGG pathway cmk00450
Organism: Callorhinchus milii (elephant shark) (Eukaryotes > Animals > other Vertebrates > Cartilaginous fishes)
The steps and any description are KEGG's general ones. This genome's genes are matched to them by orthology.
Class: Metabolism > Metabolism of other amino acids

Reactions:
L-Selenocysteine => L-Alanine + Hydrogen selenide. L-Selenocysteine + Reduced acceptor <=> Hydrogen selenide + L-Alanine + Acceptor (R03599, EC 4.4.1.16). Catalysed by selenocysteine lyase: scly (103188210).
Hydrogen selenide => Selenophosphoric acid. ATP + Hydrogen selenide + H2O <=> AMP + Selenophosphoric acid + Orthophosphate (R03595, EC 2.7.9.3). Catalysed by selenide, water dikinase: sephs1 (103190517).
O-Phosphoseryl-tRNA(Sec) + Selenophosphoric acid => L-Selenocysteinyl-tRNA(Sec). O-Phosphoseryl-tRNA(Sec) + Selenophosphoric acid + H2O <=> L-Selenocysteinyl-tRNA(Sec) + 2 Orthophosphate (R08224, EC 2.9.1.2). Catalysed by O-phospho-L-seryl-tRNASec:L-selenocysteinyl-tRNA synthase: sepsecs (103175827).
Selenate => Adenylyl selenate. ATP + Selenate <=> Diphosphate + Adenylyl selenate (R04929, EC 2.7.7.4). Catalysed by 3'-phosphoadenosine 5'-phosphosulfate synthase: papss2b (103180853), papss1 (103187958).
Se-Methyl-L-selenocysteine => Methaneselenol. Se-Methyl-L-selenocysteine + H2O <=> Pyruvate + Ammonia + Methaneselenol (R09366, EC 4.4.1.1, 4.4.1.13). Catalysed by kynurenine---oxoglutarate transaminase / cysteine-S-conjugate beta-lyase / glutamine---phenylpyruvate transaminase: 103174679, kyat1 (103171755); cystathionine gamma-lyase: cth (103189141).
Se-Methyl-L-selenocysteine => Methylselenopyruvate. Se-Methyl-L-selenocysteine + 4-Methylthio-2-oxobutanoic acid <=> Methylselenopyruvate + L-Methionine (R09373, EC 2.6.1.-). Catalysed by kynurenine---oxoglutarate transaminase / cysteine-S-conjugate beta-lyase / glutamine---phenylpyruvate transaminase: 103174679, kyat1.
L-Selenocystathionine => Selenohomocysteine. L-Selenocystathionine + H2O <=> Selenohomocysteine + Ammonia + Pyruvate (R04941, EC 4.4.1.13). Catalysed by kynurenine---oxoglutarate transaminase / cysteine-S-conjugate beta-lyase / glutamine---phenylpyruvate transaminase: 103174679, kyat1.
Selenohomocysteine => L-Selenomethionine. Selenohomocysteine + 5-Methyltetrahydropteroyltri-L-glutamate <=> L-Selenomethionine + Tetrahydropteroyltri-L-glutamate (R09365, EC 2.1.1.13). Catalysed by 5-methyltetrahydrofolate--homocysteine methyltransferase: 103178910, 121848584.
L-Selenomethionine => Methaneselenol. L-Selenomethionine + H2O <=> Methaneselenol + Ammonia + 2-Oxobutanoate (R04770, EC 4.4.1.1). Catalysed by cystathionine gamma-lyase: cth.
L-Selenomethionine => Selenomethionyl-tRNA(Met). ATP + L-Selenomethionine + tRNA(Met) <=> AMP + Diphosphate + Selenomethionyl-tRNA(Met) (R04773, EC 6.1.1.10). Catalysed by methionyl-tRNA synthetase: mars2 (103176995), mars1 (103189066).
Selenite => Hydrogen selenide. Hydrogen selenide + 3 NADP+ + 3 H2O <=> Selenite + 3 NADPH + 5 H+ (R03596, EC 1.8.1.9). Catalysed by thioredoxin reductase (NADPH): 103179825, txnrd2.2 (103184076), 103176677.
L-Seryl-tRNA(Sec) => O-Phosphoseryl-tRNA(Sec). L-Seryl-tRNA(Sec) + ATP <=> O-Phosphoseryl-tRNA(Sec) + ADP (R08223, EC 2.7.1.164). Catalysed by O-phosphoseryl-tRNA(Sec) kinase: pstk (103185460).
Methylselenic acid => Methaneselenol. 2 NADPH + 2 H+ + Methylselenic acid <=> 2 NADP+ + 2 H2O + Methaneselenol (R09372, EC 1.8.1.9). Catalysed by thioredoxin reductase (NADPH): 103179825, txnrd2.2, 103176677.

Compounds on the reference map, across all species:
Protein; L-Alanine; Hydrogen selenide; Dimethyl selenide; Selenophosphoric acid; L-Selenomethionine; Selenomethionyl-tRNA(Met); Selenite; Adenylyl selenate; L-Selenocysteine; Se-Methyl-L-selenocysteine; Se-Methylselenomethionine; gamma-Glutamyl-Se-methylselenocysteine; Selenate; Selenohomocysteine; L-Selenocystathionine; Methaneselenol; L-Seryl-tRNA(Sec); L-Selenocysteinyl-tRNA(Sec); O-Phosphoseryl-tRNA(Sec); Selenodiglutathione; Glutathioselenol; Trimethylselenonium; 1-Methylseleno-N-acetyl-D-galactosamine; Methylselenic acid; Methylselenopyruvate; Methylselenocysteine Se-oxide
